Complex: Predicted complex DCAF4L1-TOMM70
Organism: Homo sapiens
Complex Portal accession: CPX-25366

Components:
- TOMM70 (Mitochondrial import receptor subunit TOM70, UniProt O94826)
- DCAF4L1 (DDB1- and CUL4-associated factor 4-like protein 1, UniProt Q3SXM0)

hu.MAP: huMAP3_00116.1
Evidence: machine learning method evidence used in automatic assertion (ECO:0008004)